Organism: Lotus japonicus
Source: MapMan bin assignment (MapMan store resource 543)

Genes assigned to this bin (5):
lotjagi2g1v0213300_lc, lotjagi4g1v0450500_lc, lotjagi5g1v0311200, lotjagi3g1v0452400, lotjagi2g1v0009300_lc

MapMan bin: Cell wall organisation > cell wall proteins > hydroxyproline-rich glycoprotein activities > extensin activities > LRR-domain extensin
Identifier: 21.4.1.3.2
Parent bin: Cell wall organisation > cell wall proteins > hydroxyproline-rich glycoprotein activities > extensin activities
